Protein homeostasis > protein quality control > smallHsp holdase chaperone activities > class-C-III protein
Avicennia marina, MapMan bin assignment (PLAZA 5.0)

Identifier: 19.1.8.3
Parent bin: Protein homeostasis > protein quality control > smallHsp holdase chaperone activities

Genes assigned to this bin (1):
- MSTRG.10925
